Organism: Streptomyces aquilus. Proteins placed by automatic annotation (unreviewed entries).

Sub-pathway: D-ribose 5-phosphate from beta-D-ribopyranose
Step 1 of 2: D-ribose pyranase (EC 5.4.99.62). Genes: rbsD (EJC51_18940, A0A3S9I109)
  beta-D-ribopyranose = beta-D-ribofuranose [RHEA:25432]
Step 2 of 2: ribokinase (EC 2.7.1.15). Genes: rbsK (EJC51_18935, A0A3Q9BVN2), rbsK (EJC51_13765, A0A3S9HY84)
  D-ribose + ATP = D-ribose 5-phosphate + ADP + H(+) [RHEA:13697]

Pathway: D-ribose degradation (carbohydrate metabolism) in Streptomyces aquilus.
